A KEGG organism pathway
Organism: Corynebacterium ureicelerivorans (Prokaryotes > Bacteria > Actinomycetota > Corynebacterium)
Genes are placed on KEGG's reference pathway by orthology. The organism may not use every step.

## Reactions
  Phenylacetyl-CoA => Phenylacetic acid. Phenylacetyl-CoA + H2O <=> Phenylacetic acid + CoA (R09840, EC 3.1.2.-). Catalysed by acyl-CoA thioesterase: CUREI_04065.
  Phenylpyruvate <=> L-Phenylalanine. L-Phenylalanine + 2-Oxoglutarate <=> Phenylpyruvate + L-Glutamate (R00694, EC 2.6.1.9). Catalysed by histidinol-phosphate aminotransferase: CUREI_04055.
  D-Phenylalanine => Phenylpyruvate. D-Phenylalanine + H2O + Quinone <=> Phenylpyruvate + Ammonia + Hydroquinone (R01374, EC 1.4.5.1). Catalysed by D-amino-acid dehydrogenase: CUREI_07035.

The pathway described above: Phenylalanine metabolism - Corynebacterium ureicelerivorans
KEGG pathway cuv00360
Class: Metabolism > Amino acid metabolism
